MapMan bin: Secondary metabolism > terpenoids > terpene biosynthesis
Species: Acer truncatum
Database: MapMan bin assignment (PLAZA 5.0)
Identifier: 9.1.4
Parent bin: Secondary metabolism > terpenoids
Child terms with annotated genes: Secondary metabolism > terpenoids > terpene biosynthesis > isopentenyl phosphate kinase (1); Secondary metabolism > terpenoids > terpene biosynthesis > mono-/sesquiterpene-/diterpene synthase (18); Secondary metabolism > terpenoids > terpene biosynthesis > triterpenoid synthase (7)

Secondary metabolism > terpenoids > terpene biosynthesis > isopentenyl phosphate kinase (1):
Atru.chr11.1705

Secondary metabolism > terpenoids > terpene biosynthesis > mono-/sesquiterpene-/diterpene synthase (18):
Atru.chr10.1302, Atru.chr10.1962, Atru.chr4.2540, Atru.chr10.2061, Atru.chr10.1300, Atru.chr10.1819, Atru.chr2.2478, Atru.chr10.1273, Atru.chr10.1833, Atru.chr3.2641, Atru.chr2.3138, Atru.chr2.3109_Atru.chr2.3098, Atru.chr12.1446, Atru.chr2.3661, Atru.chr10.2065, Atru.chr11.749, Atru.chr2.3649, Atru.chr10.1836

Secondary metabolism > terpenoids > terpene biosynthesis > triterpenoid synthase (7):
- Atru.chr12.1431
- Atru.chr12.1752
- Atru.chr2.245
- Atru.chr2.249
- Atru.chr6.1466
- Atru.chr7.1001
- Atru.chr7.1002
